Organism: Lachnoanaerobaculum orale. Proteins placed by automatic annotation (unreviewed entries).

Sub-pathway: N(2)-acetyl-L-ornithine from L-glutamate
Step 1 of 4: amino-acid N-acetyltransferase (EC 2.3.1.1); glutamate N-acetyltransferase (EC 2.3.1.35). Genes: argJ (EHW90_10265, A0A3P3Q0V8)
  L-glutamate + acetyl-CoA = N-acetyl-L-glutamate + CoA + H(+) [RHEA:24292]
  N(2)-acetyl-L-ornithine + L-glutamate = N-acetyl-L-glutamate + L-ornithine [RHEA:15349]
Step 2 of 4: acetylglutamate kinase (EC 2.7.2.8). Genes: argB (EHW90_10260, A0A3P3PYM6)
  N-acetyl-L-glutamate + ATP = N-acetyl-L-glutamyl 5-phosphate + ADP [RHEA:14629]
Step 3 of 4: N-acetyl-gamma-glutamyl-phosphate reductase (EC 1.2.1.38). Genes: argC (EHW90_10275, A0A3P3PZ36)
  N-acetyl-L-glutamate 5-semialdehyde + phosphate + NADP(+) = N-acetyl-L-glutamyl 5-phosphate + NADPH + H(+) [RHEA:21588]
Step 4 of 4: acetylornithine transaminase (EC 2.6.1.11). Genes: argD (EHW90_10255, A0A3P3PYN2)
  N(2)-acetyl-L-ornithine + 2-oxoglutarate = N-acetyl-L-glutamate 5-semialdehyde + L-glutamate [RHEA:18049]

Sub-pathway: carbamoyl phosphate from bicarbonate
Step 1 of 1: carbamoyl-phosphate synthase (glutamine-hydrolyzing) (EC 6.3.5.5). Genes: carA (EHW90_11405, A0A3P3Q1I3)
  hydrogencarbonate + L-glutamine + 2 ATP + H2O = carbamoyl phosphate + L-glutamate + 2 ADP + phosphate + 2 H(+) [RHEA:18633]
  L-glutamine + H2O = L-glutamate + NH4(+) [RHEA:15889]
Step 1 of 1: carbamoyl-phosphate synthase (glutamine-hydrolyzing) (EC 6.3.5.5); carbamoyl-phosphate synthase (ammonia) (EC 6.3.4.16). Genes: carB (EHW90_11400, A0A3P3PZ99)
  hydrogencarbonate + L-glutamine + 2 ATP + H2O = carbamoyl phosphate + L-glutamate + 2 ADP + phosphate + 2 H(+) [RHEA:18633]
  hydrogencarbonate + NH4(+) + 2 ATP = carbamoyl phosphate + 2 ADP + phosphate + 2 H(+) [RHEA:18029]

Sub-pathway: L-arginine from L-ornithine and carbamoyl phosphate
Step 2 of 3: argininosuccinate synthase (EC 6.3.4.5). Genes: argG (EHW90_04345, A0A3P3Q731)
  L-citrulline + L-aspartate + ATP = 2-(N(omega)-L-arginino)succinate + AMP + diphosphate + H(+) [RHEA:10932]
Step 3 of 3: argininosuccinate lyase (EC 4.3.2.1). Genes: argH (EHW90_06525, A0A3P3Q892)
  2-(N(omega)-L-arginino)succinate = fumarate + L-arginine [RHEA:24020]

Not placed at a step:
Other members. Genes: argR (EHW90_04030, A0A3P3Q4L7)

Pathway: L-arginine biosynthesis (amino-acid biosynthesis) in Lachnoanaerobaculum orale.
